A KEGG organism pathway
Organism: Aceticella autotrophica (Prokaryotes > Bacteria > Clostridia > Aceticella)
The steps and any description are KEGG's general ones. This genome's genes are matched to them by orthology.
Only part of this genome's gene assignments is listed here.

## Interactions and regulation (reference wiring, genes placed by orthology)
- ACETAC_08670 [luxS] is linked to R-THMF (relation type not given).

## Genes
- trpE (ACETAC_05040): anthranilate synthase component I [K01657; EC 4.1.3.27]
- ACETAC_05045: aminodeoxychorismate/anthranilate synthase component II [K01658; EC 4.1.3.27]
- ACETAC_08810: ABC transporter ATP-binding protein [K01996]
- ACETAC_07790: ABC transporter ATP-binding protein [K02032]
- secA (ACETAC_09045): preprotein translocase subunit SecA [K03070; EC 7.4.2.8]
- secE (ACETAC_10040): preprotein translocase subunit SecE [K03073]
- secG (ACETAC_02645): preprotein translocase subunit SecG [K03075]
- secY (ACETAC_09870): preprotein translocase subunit SecY [K03076]
- ffh (ACETAC_06890): signal recognition particle protein [K03106; EC 3.6.5.4]
- ftsY (ACETAC_06900): signal recognition particle-docking protein FtsY [K03110]
- yajC (ACETAC_07460): preprotein translocase subunit YajC [K03210]
- ACETAC_11155: membrane protein insertase YidC [K03217]
- hfq (ACETAC_05590): host factor-I protein [K03666]
- ACETAC_08670: S-ribosylhomocysteine lyase [K07173; EC 4.4.1.21]
- ACETAC_03180: response regulator transcription factor [K07692]
- spo0A (ACETAC_06130): two-component system, response regulator, stage 0 sporulation protein A [K07699]
- ribD (ACETAC_00090): bifunctional diaminohydroxyphosphoribosylaminopyrimidine deaminase/5-amino-6-(5-phosphoribosylamino)uracil reductase RibD [K11752; EC 3.5.4.26, 1.1.1.193]
- ACETAC_07795: ABC transporter ATP-binding protein [K15583]
- ACETAC_00460: HAMP domain-containing histidine kinase [K20487; EC 2.7.13.3]

This pathway is Quorum sensing - Aceticella autotrophica.
KEGG pathway aaut02024
Class: Cellular Processes > Cellular community - prokaryotes
